Folate biosynthesis in Ectothiorhodospira magna B7 7
Subsystem of EMBL GEMs Ectothiorhodospira magna B7 7, a genome-scale metabolic model of Ectothiorhodospira magna B7 7. It holds 3 reactions and 2 genes.
The model file names no subsystems; reactions are grouped by the subsystem or pathway that their identifiers have in BiGG, VMH, KEGG or MetaCyc, so a group may be only a fragment of its pathway.

1. Dihydroneopterin aldolase (DHNPA_1)
   Dihydroneopterin -> Glycolaldehyde + 2 Amino 4 hydroxy 6 hydroxymethyl 7 8 dihydropteridine  (cytosol)

2. Dihydropteroate synthase (DHPS)
   4-Aminobenzoate + 2 Amino 4 hydroxy 6 hydroxymethyl 7 8 dihydropteridine -> Dihydropteroate + H2O  (cytosol)
   Genes: WP_090204868.1

3. PABB, EC 2.6.1.85
   Chorismate + Ammonium -> 4-amino-4-deoxychorismate + H2O  (cytosol)
   Genes: WP_090206614.1

Genes: WP_090204868.1, WP_090206614.1